# Bacterial chemotaxis - Sulfuricaulis limicola
KEGG pathway slim02030
Organism: Sulfuricaulis limicola (Prokaryotes > Bacteria > other Gammaproteobacteria > Sulfuricaulis)
Projected from a reference pathway through KEGG orthologs, so not all of it need apply to this organism.
Class: Cellular Processes > Cell motility

Interactions and regulation (reference wiring, genes placed by orthology):
- Key: -> activation, -| inhibition, => induced expression, =| repressed expression, --- binding, -+- dissociation, ..> indirect effect, -/- lost interaction, ... state change.
- SCL_1482 [cheA] -> SCL_1483 [cheY]; SCL_1477 [cheB] (phosphorylation)
- SCL_1477 [cheB] -> SCL_1480 [mcp]/SCL_1484 [mcp] (demethylation, inhibition)
- SCL_1480 [mcp]/SCL_1484 [mcp] -> the complex of SCL_1481 [cheW] + SCL_1482 [cheA]
- SCL_1478 [cheD] -> SCL_1480 [mcp]/SCL_1484 [mcp]
- SCL_1479 [cheR] -> SCL_1480 [mcp]/SCL_1484 [mcp] (methylation, inhibition)

Genes:
- SCL_1480: chemotaxis protein [K03406]
- SCL_1484: chemotaxis protein [K03406]
- SCL_1482: chemotaxis protein [K03407; EC 2.7.13.3]
- SCL_1481: chemotaxis protein CheW [K03408]
- SCL_1483: Fis family transcriptional regulator [K03413]
- SCL_1477: chemotaxis protein [K03412; EC 3.1.1.61, 3.5.1.44]
- SCL_1478: chemotaxis protein CheD [K03411; EC 3.5.1.44]
- SCL_1479: chemotaxis protein CheR [K00575; EC 2.1.1.80]
